Organism: Zea mays
Source: MapMan bin assignment (MapMan store resource 537)

Genes assigned to this bin (2):
- LOC100273602 (uncharacterized LOC100273602)
- LOC100273977 (uncharacterized LOC100273977)

MapMan bin: Cell division > DNA replication > telomere replication > telomerase ribonucleoprotein complex > associated component POT
Identifier: 13.1.5.1.2
Parent bin: Cell division > DNA replication > telomere replication > telomerase ribonucleoprotein complex
